MapMan bin: Protein translocation > mitochondrion > inner mitochondrion membrane TIM22 insertion system
Species: Arabidopsis thaliana
Database: MapMan bin assignment (MapMan store resource 532)
Identifier: 23.2.4
Parent bin: Protein translocation > mitochondrion
Child terms with annotated genes: Protein translocation > mitochondrion > inner mitochondrion membrane TIM22 insertion system > component Tim22 (2); Protein translocation > mitochondrion > inner mitochondrion membrane TIM22 insertion system > component Tim8 (1); Protein translocation > mitochondrion > inner mitochondrion membrane TIM22 insertion system > component Tim9 (1); Protein translocation > mitochondrion > inner mitochondrion membrane TIM22 insertion system > component Tim10 (1); Protein translocation > mitochondrion > inner mitochondrion membrane TIM22 insertion system > component Tim13 (1)

Protein translocation > mitochondrion > inner mitochondrion membrane TIM22 insertion system > component Tim22 (2):
- MEE67 (Mitochondrial import inner membrane translocase subunit Tim17/Tim22/Tim23 family protein)
- AT1G18320 (Mitochondrial import inner membrane translocase subunit Tim17/Tim22/Tim23 family protein)

Protein translocation > mitochondrion > inner mitochondrion membrane TIM22 insertion system > component Tim8 (1):
TIM8

Protein translocation > mitochondrion > inner mitochondrion membrane TIM22 insertion system > component Tim9 (1):
TIM9

Protein translocation > mitochondrion > inner mitochondrion membrane TIM22 insertion system > component Tim10 (1):
TIM10

Protein translocation > mitochondrion > inner mitochondrion membrane TIM22 insertion system > component Tim13 (1):
- TIM13 (translocase of the inner mitochondrial membrane 13)
